D-alanine biosynthesis in Microbacterium sediminis

Class: Amino-acid biosynthesis. Proteins placed by automatic annotation (unreviewed entries).

Sub-pathway: D-alanine from L-alanine
Step 1 of 1: alanine racemase (EC 5.1.1.1). Genes: A7J15_03600 (A0A1B9NDE2)
  L-alanine = D-alanine [RHEA:20249]
